MapMan bin: Cellular respiration > oxidative phosphorylation > cytochrome c reductase complex > component QCR10
Species: Aegilops tauschii
Database: MapMan bin assignment (PLAZA 5.0)
Identifier: 2.4.3.9
Parent bin: Cellular respiration > oxidative phosphorylation > cytochrome c reductase complex

Genes assigned to this bin (1):
- AET2Gv20212000
